IMP biosynthesis via de novo pathway in Acinetobacter genomosp. 33YU

Class: Purine metabolism. Proteins placed by automatic annotation (unreviewed entries).

Sub-pathway: IMP from 5-formamido-1-(5-phospho-D-ribosyl)imidazole-4-carboxamide
Step 1 of 1: IMP cyclohydrolase (EC 3.5.4.10); phosphoribosylaminoimidazolecarboxamide formyltransferase (EC 2.1.2.3). Genes: purH (AC058_10880, A0A1V2UWJ3)
  IMP + H2O = 5-formamido-1-(5-phospho-D-ribosyl)imidazole-4-carboxamide [RHEA:18445]
  (6R)-10-formyltetrahydrofolate + 5-amino-1-(5-phospho-beta-D-ribosyl)imidazole-4-carboxamide = 5-formamido-1-(5-phospho-D-ribosyl)imidazole-4-carboxamide + (6S)-5,6,7,8-tetrahydrofolate [RHEA:22192]

Sub-pathway: N(1)-(5-phospho-D-ribosyl)glycinamide from 5-phospho-alpha-D-ribose 1-diphosphate
Step 1 of 2: amidophosphoribosyltransferase (EC 2.4.2.14). Genes: purF (AC058_11445, A0A1V2UWL1)
  5-phospho-beta-D-ribosylamine + L-glutamate + diphosphate = 5-phospho-alpha-D-ribose 1-diphosphate + L-glutamine + H2O [RHEA:14905]
Step 2 of 2: phosphoribosylamine--glycine ligase (EC 6.3.4.13). Genes: purD (AC058_10885, A0A1V2UWL0)
  5-phospho-beta-D-ribosylamine + glycine + ATP = N(1)-(5-phospho-beta-D-ribosyl)glycinamide + ADP + phosphate + H(+) [RHEA:17453]

Sub-pathway: N(2)-formyl-N(1)-(5-phospho-D-ribosyl)glycinamide from N(1)-(5-phospho-D-ribosyl)glycinamide (10-formyl THF route)
Step 1 of 1: phosphoribosylglycinamide formyltransferase 1 (EC 2.1.2.2). Genes: purN (AC058_13075, A0A1V2UVK0)
  N(1)-(5-phospho-beta-D-ribosyl)glycinamide + (6R)-10-formyltetrahydrofolate = N(2)-formyl-N(1)-(5-phospho-beta-D-ribosyl)glycinamide + (6S)-5,6,7,8-tetrahydrofolate + H(+) [RHEA:15053]

Sub-pathway: N(2)-formyl-N(1)-(5-phospho-D-ribosyl)glycinamide from N(1)-(5-phospho-D-ribosyl)glycinamide (formate route)
Step 1 of 1: phosphoribosylglycinamide formyltransferase 2 (EC 6.3.1.21). Genes: purT (AC058_02410, A0A1V2V308)
  N(1)-(5-phospho-beta-D-ribosyl)glycinamide + formate + ATP = N(2)-formyl-N(1)-(5-phospho-beta-D-ribosyl)glycinamide + ADP + phosphate + H(+) [RHEA:24829]

Sub-pathway: 5-amino-1-(5-phospho-D-ribosyl)imidazole from N(2)-formyl-N(1)-(5-phospho-D-ribosyl)glycinamide
Step 1 of 2: phosphoribosylformylglycinamidine synthase (EC 6.3.5.3). Genes: purL (AC058_12960, A0A1V2UVA8)
  N(2)-formyl-N(1)-(5-phospho-beta-D-ribosyl)glycinamide + L-glutamine + ATP + H2O = 2-formamido-N(1)-(5-O-phospho-beta-D-ribosyl)acetamidine + L-glutamate + ADP + phosphate + H(+) [RHEA:17129]
Step 2 of 2: phosphoribosylformylglycinamidine cyclo-ligase (EC 6.3.3.1). Genes: purM (AC058_13070, A0A1V2V3Q9)
  2-formamido-N(1)-(5-O-phospho-beta-D-ribosyl)acetamidine + ATP = 5-amino-1-(5-phospho-beta-D-ribosyl)imidazole + ADP + phosphate + H(+) [RHEA:23032]

Sub-pathway: 5-amino-1-(5-phospho-D-ribosyl)imidazole-4-carboxylate from 5-amino-1-(5-phospho-D-ribosyl)imidazole (N5-CAIR route)
Step 1 of 2: 5-(carboxyamino)imidazole ribonucleotide synthase (EC 6.3.4.18). Genes: purK (AC058_09345, A0A1V2UX67)
  5-amino-1-(5-phospho-beta-D-ribosyl)imidazole + hydrogencarbonate + ATP = 5-carboxyamino-1-(5-phospho-D-ribosyl)imidazole + ADP + phosphate + 2 H(+) [RHEA:19317]
Step 2 of 2: 5-(carboxyamino)imidazole ribonucleotide mutase (EC 5.4.99.18). Genes: purE (AC058_09340, A0A1V2UY50)
  5-carboxyamino-1-(5-phospho-D-ribosyl)imidazole + H(+) = 5-amino-1-(5-phospho-D-ribosyl)imidazole-4-carboxylate [RHEA:13193]

Sub-pathway: 5-amino-1-(5-phospho-D-ribosyl)imidazole-4-carboxamide from 5-amino-1-(5-phospho-D-ribosyl)imidazole-4-carboxylate
Step 1 of 2: phosphoribosylaminoimidazolesuccinocarboxamide synthase (EC 6.3.2.6). Genes: purC (AC058_05235, A0A1V2UZ35)
  5-amino-1-(5-phospho-D-ribosyl)imidazole-4-carboxylate + L-aspartate + ATP = (2S)-2-[5-amino-1-(5-phospho-beta-D-ribosyl)imidazole-4-carboxamido]succinate + ADP + phosphate + 2 H(+) [RHEA:22628]
Step 2 of 2: adenylosuccinate lyase (EC 4.3.2.2). Genes: AC058_12395 (A0A1V2UUM4)
  (2S)-2-[5-amino-1-(5-phospho-beta-D-ribosyl)imidazole-4-carboxamido]succinate = 5-amino-1-(5-phospho-beta-D-ribosyl)imidazole-4-carboxamide + fumarate [RHEA:23920]
  N(6)-(1,2-dicarboxyethyl)-AMP = fumarate + AMP [RHEA:16853]

Sub-pathway: formate from 10-formyl-5,6,7,8-tetrahydrofolate
Step 1 of 1: formyltetrahydrofolate deformylase (EC 3.5.1.10). Genes: purU (AC058_08075, A0A1V2VAA7)
  (6R)-10-formyltetrahydrofolate + H2O = (6S)-5,6,7,8-tetrahydrofolate + formate + H(+) [RHEA:19833]
